NADH dehydrogenase in Slackia heliotrinireducens DSM 20476

Genome GCF_000023885.1 (Actinomycetota); 6 of 15 orthologous groups present.

- NuoC, NADH:ubiquinone oxidoreductase 27 kD subunit (chain C) (COG0852; EC 7.1.1.2): SHEL_RS06555 (WP_012798462.1, 207 aa)
  a ubiquinone + NADH + 5 H(+)(in) = a ubiquinol + NAD(+) + 4 H(+)(out)
- NuoL, Membrane H+-translocase/NADH:ubiquinone oxidoreductase subunit 5 (chain L)/Multisubunit Na+/H+ antiporter, MnhA subunit (COG1009; EC 7.1.1.2): SHEL_RS06545 (WP_012798460.1, 939 aa)
  a ubiquinone + NADH + 5 H(+)(in) = a ubiquinol + NAD(+) + 4 H(+)(out)
- NuoG, NADH dehydrogenase/NADH:ubiquinone oxidoreductase 75 kD subunit (chain G) (COG1034; EC 7.1.1.2): SHEL_RS12125 (WP_012799574.1, 251 aa)
  a ubiquinone + NADH + 5 H(+)(in) = a ubiquinol + NAD(+) + 4 H(+)(out)
- NuoI, Formate hydrogenlyase subunit 6/NADH:ubiquinone oxidoreductase 23 kD subunit (chain I) (COG1143; EC 7.1.1.2): SHEL_RS01290 (WP_012797441.1, 57 aa), SHEL_RS03025 (WP_012797783.1, 401 aa), SHEL_RS03865 (WP_012797951.1, 447 aa), SHEL_RS08285 (WP_083762285.1, 457 aa), SHEL_RS08295 (WP_050749562.1, 365 aa), SHEL_RS11140 (WP_012799381.1, 395 aa), SHEL_RS14860 (WP_012798464.1, 300 aa)
  a ubiquinone + NADH + 5 H(+)(in) = a ubiquinol + NAD(+) + 4 H(+)(out)
- NuoF, NADH:ubiquinone oxidoreductase, NADH-binding 51 kD subunit (chain F) (COG1894; EC 7.1.1.2): SHEL_RS08080 (WP_012798775.1, 612 aa), SHEL_RS12120 (WP_012799573.1, 597 aa), SHEL_RS12435 (WP_050749669.1, 610 aa)
  a ubiquinone + NADH + 5 H(+)(in) = a ubiquinol + NAD(+) + 4 H(+)(out)
- NuoE, NADH:ubiquinone oxidoreductase 24 kD subunit (chain E) (COG1905; EC 7.1.1.2): SHEL_RS12115 (WP_012799572.1, 162 aa)
  a ubiquinone + NADH + 5 H(+)(in) = a ubiquinol + NAD(+) + 4 H(+)(out)
Not found in this genome: NuoB (COG0377), NuoD (COG0649), NuoK (COG0713), NuoA (COG0838), NuoJ (COG0839), NuoH (COG1005), NuoN (COG1007), NuoM (COG1008), NDUFA12 (COG3761)
